Photosynthesis > photophosphorylation > photosystem I > assembly and maintenance > assembly factor (PSA2)
Oryza alta, MapMan bin assignment (PLAZA 5.0)

Identifier: 1.1.4.3.7
Parent bin: Photosynthesis > photophosphorylation > photosystem I > assembly and maintenance

Genes assigned to this bin (2):
- GWHGAZTO048866
- GWHGAZTO095491
